Pathway: Glyoxylate and dicarboxylate metabolism - Dechloromonas aromatica
KEGG pathway dar00630
Organism: Dechloromonas aromatica (Prokaryotes > Bacteria > Betaproteobacteria > Dechloromonas)
Genes are placed on KEGG's reference pathway by orthology. The organism may not use every step.
Class: Metabolism > Carbohydrate metabolism

Glyoxylate cycle (module M00012, complete in this genome):
Step 1: Acetyl-CoA + Oxaloacetate <=> Citrate. Citrate + CoA <=> Acetyl-CoA + H2O + Oxaloacetate (R00351, EC 2.3.3.1). Catalysed by citrate synthase: Daro_2860.
Step 2: Citrate <=> cis-Aconitate. Citrate <=> cis-Aconitate + H2O (R01325, EC 4.2.1.3). Catalysed by aconitate hydratase 2 / 2-methylisocitrate dehydratase: Daro_2882.
Step 3: cis-Aconitate <=> Isocitrate. Isocitrate <=> cis-Aconitate + H2O (R01900, EC 4.2.1.3). Catalysed by aconitate hydratase 2 / 2-methylisocitrate dehydratase: Daro_2882.
Step 4: Isocitrate => Glyoxylate. Isocitrate <=> Succinate + Glyoxylate (R00479, EC 4.1.3.1). Catalysed by isocitrate/methylisocitrate lyase: Daro_3098.
Step 5: Acetyl-CoA + Glyoxylate <=> (S)-Malate. (S)-Malate + CoA <=> Acetyl-CoA + H2O + Glyoxylate (R00472, EC 2.3.3.9). Catalysed by malate synthase: Daro_3101.
Step 6: (S)-Malate <=> Oxaloacetate. (S)-Malate + NAD+ <=> Oxaloacetate + NADH + H+ (R00342, EC 1.1.1.37). Catalysed by malate dehydrogenase: Daro_2867.

Propanoyl-CoA metabolism, propanoyl-CoA => succinyl-CoA (module M00741, partly present):
Step 1: Propanoyl-CoA => (S)-Methylmalonyl-CoA. ATP + Propanoyl-CoA + HCO3- <=> ADP + Orthophosphate + (S)-Methylmalonyl-CoA (R01859, EC 6.4.1.3). Catalysed by propionyl-CoA carboxylase alpha subunit: Daro_4003; propionyl-CoA carboxylase beta subunit: Daro_4004.
Step 2: (S)-Methylmalonyl-CoA => (R)-Methylmalonyl-CoA. Reaction R02765. No gene is listed for this step.
Step 3: (R)-Methylmalonyl-CoA <=> Succinyl-CoA (R00833, EC 5.4.99.2). Catalysed by methylmalonyl-CoA mutase: Daro_4006.

Further reactions:
* Acetyl-CoA => Acetoacetyl-CoA. 2 Acetyl-CoA <=> CoA + Acetoacetyl-CoA (R00238, EC 2.3.1.9). Catalysed by acetyl-CoA C-acetyltransferase: Daro_0098, Daro_1545, Daro_3022.
* Acetoacetyl-CoA => (R)-3-Hydroxybutanoyl-CoA. (R)-3-Hydroxybutanoyl-CoA + NADP+ <=> Acetoacetyl-CoA + NADPH + H+ (R01977, EC 1.1.1.36). Catalysed by acetoacetyl-CoA reductase: Daro_1609, Daro_1610.
* (R)-3-Hydroxybutanoyl-CoA => Crotonoyl-CoA. (R)-3-Hydroxybutanoyl-CoA <=> Crotonoyl-CoA + H2O (R03027, EC 4.2.1.55). Catalysed by 3-hydroxybutyryl-CoA dehydratase: Daro_3467.
* D-Ribulose 1,5-bisphosphate => 2-Phosphoglycolate + 3-Phospho-D-glycerate. D-Ribulose 1,5-bisphosphate + Oxygen <=> 3-Phospho-D-glycerate + 2-Phosphoglycolate (R03140, EC 4.1.1.39). Catalysed by ribulose-bisphosphate carboxylase large chain: Daro_3637.
* 2-Phosphoglycolate => Glycolate. 2-Phosphoglycolate + H2O <=> Glycolate + Orthophosphate (R01334, EC 3.1.3.18). Catalysed by phosphoglycolate phosphatase: Daro_3482.
* Glycolate + Oxygen <=> Glyoxylate + Hydrogen peroxide (R00475, EC 1.1.3.15). Catalysed by glycolate dehydrogenase FAD-linked subunit: Daro_3315; glycolate dehydrogenase FAD-binding subunit: Daro_3314; glycolate dehydrogenase iron-sulfur subunit: Daro_3313.
* Hydrogen peroxide => Oxygen. 2 Hydrogen peroxide <=> Oxygen + 2 H2O (R00009, EC 1.11.1.6). Catalysed by catalase: Daro_0523.
* Glycine => L-Serine. 5,10-Methylenetetrahydrofolate + Glycine + H2O <=> Tetrahydrofolate + L-Serine (R00945, EC 2.1.2.1). Catalysed by glycine hydroxymethyltransferase: Daro_0603.
* Hydroxypyruvate => D-Glycerate. D-Glycerate + NAD+ <=> Hydroxypyruvate + NADH + H+ (R01388, EC 1.1.1.29). Catalysed by glycerate dehydrogenase: Daro_0672.
* Glycine => Ammonia. Glycine + Tetrahydrofolate + NAD+ <=> 5,10-Methylenetetrahydrofolate + Ammonia + CO2 + NADH + H+ (R01221, EC 1.4.1.27). Catalysed by glycine cleavage system P protein (glycine dehydrogenase): Daro_2465; dihydrolipoyl dehydrogenase: Daro_0440, Daro_2857; glycine cleavage system T protein (aminomethyltransferase): Daro_2463; glycine cleavage system H protein: Daro_1809, Daro_2464.
* Formate <=> CO2. Formate + NAD+ <=> H+ + CO2 + NADH (R00519, EC 1.17.1.9). Catalysed by formate dehydrogenase major subunit: Daro_1818, Daro_1819; formate dehydrogenase iron-sulfur subunit: Daro_1817; formate dehydrogenase subunit gamma: Daro_1816.
* Glycolate => Glyoxylate. Glycolate + Acceptor <=> Glyoxylate + Reduced acceptor (R00476, EC 1.1.99.14). Catalysed by glycolate dehydrogenase FAD-linked subunit: Daro_3315; glycolate dehydrogenase FAD-binding subunit: Daro_3314; glycolate dehydrogenase iron-sulfur subunit: Daro_3313.
* Glycolate <=> Glyoxylate. Glycolate + NAD+ <=> Glyoxylate + NADH + H+ (R00717, EC 1.1.1.29). Catalysed by glycerate dehydrogenase: Daro_0672.
* L-Glutamate => L-Glutamine. ATP + L-Glutamate + Ammonia <=> ADP + Orthophosphate + L-Glutamine (R00253, EC 6.3.1.2). Catalysed by glutamine synthetase: Daro_0077, Daro_3763.
* Hydroxypyruvate <=> 2-Hydroxy-3-oxopropanoate (R01394, EC 5.3.1.22). Catalysed by hydroxypyruvate isomerase: Daro_3317.
* D-Glycerate <=> 2-Hydroxy-3-oxopropanoate. D-Glycerate + NAD+ <=> 2-Hydroxy-3-oxopropanoate + NADH + H+ (R01745, EC 1.1.1.60). Catalysed by 2-hydroxy-3-oxopropionate reductase: Daro_3339, Daro_3340.
* D-Glycerate <=> 2-Hydroxy-3-oxopropanoate. D-Glycerate + NADP+ <=> 2-Hydroxy-3-oxopropanoate + NADPH + H+ (R01747, EC 1.1.1.60). Catalysed by 2-hydroxy-3-oxopropionate reductase: Daro_3339, Daro_3340.
* D-Glycerate => 2-Phospho-D-glycerate. D-Glycerate + ATP <=> 2-Phospho-D-glycerate + ADP (R08572, EC 2.7.1.165). Catalysed by glycerate 2-kinase: Daro_2118.
* Acetate => Acetyl-CoA. ATP + Acetate + CoA <=> AMP + Diphosphate + Acetyl-CoA (R00235, EC 6.2.1.1). Catalysed by acetyl-CoA synthetase: Daro_1629, Daro_2708.
* N-Formylderivatives => Formate. 10-Formyltetrahydrofolate + H2O <=> Formate + Tetrahydrofolate (R00944, EC 3.5.1.10). Catalysed by formyltetrahydrofolate deformylase: Daro_0056.

Compounds on the reference map, across all species:
Oxygen; CO2; Ammonia; Pyruvate; Acetyl-CoA; L-Glutamate; 2-Oxoglutarate; Hydrogen peroxide; Acetate; Oxaloacetate; Glycine; Succinate; Glyoxylate; Formate; L-Glutamine; L-Serine; Succinyl-CoA; Propanoyl-CoA; Glycerone phosphate; Butanoyl-CoA; (S)-Malate; Citrate; Glycolate; Hydroxypyruvate; 3-Phospho-D-glycerate; Oxalate; D-Glycerate; Glycolaldehyde; Isocitrate; Oxalyl-CoA; Acetoacetyl-CoA; cis-Aconitate; meso-Tartaric acid; 2-Phospho-D-glycerate; (S)-Methylmalonyl-CoA; Formyl-CoA; Crotonoyl-CoA; Pentanoyl-CoA; (R,R)-Tartaric acid; Dihydroxyfumarate; 2-Phosphoglycolate; 4-Hydroxy-2-oxoglutarate; 2-Hydroxy-3-oxopropanoate; D-Ribulose 1,5-bisphosphate; (R)-Methylmalonyl-CoA; Ethylene glycol; Mesaconate; 3-Ethylmalate; 3-Oxalomalate; 3-Propylmalate; Formyl phosphate; 2-Hydroxy-3-oxoadipate; 2-Hydroxy-3-oxosuccinate; trans-2,3-Epoxysuccinate; (R)-3-Hydroxybutanoyl-CoA; L-threo-3-Methylaspartate; L-Malyl-CoA; L-erythro-3-Methylmalyl-CoA; 2-Methylfumaryl-CoA; N-Formylderivatives; (2S)-Ethylmalonyl-CoA; (2S)-Methylsuccinyl-CoA; (2R)-Ethylmalonyl-CoA; D-Ribulose 1-phosphate

Modules complete in this genome:
* Glyoxylate cycle (M00012)
* Glycine cleavage system (M00621)

Related pathways:
* Glycolysis / Gluconeogenesis; Citrate cycle (TCA cycle); Pentose phosphate pathway; Ascorbate and aldarate metabolism; Fatty acid degradation; Purine metabolism; Alanine, aspartate and glutamate metabolism; Glycine, serine and threonine metabolism; Pyruvate metabolism; Carbon fixation by Calvin cycle; Vitamin B6 metabolism; Nitrogen metabolism
